Pathway: Alanine, aspartate and glutamate metabolism - Bartonella harrusi
KEGG pathway bhar00250
Organism: Bartonella harrusi (Prokaryotes > Bacteria > Alphaproteobacteria > Bartonella)
Derived from the reference map by orthology, which does not show that the pathway is active here.
Only part of this genome's gene assignments is listed here.
Class: Metabolism > Amino acid metabolism

Reactions:
* L-Glutamate <=> Ammonia + 2-Oxoglutarate. L-Glutamate + NAD+ + H2O <=> 2-Oxoglutarate + Ammonia + NADH + H+ (R00243, EC 1.4.1.2). Catalysed by glutamate dehydrogenase: NMK50_09475.
* L-Glutamine => Ammonia + L-Glutamate. L-Glutamine + H2O <=> L-Glutamate + Ammonia (R00256, EC 3.5.1.2, 6.3.5.5). Catalysed by carbamoyl-phosphate synthase large subunit: carB (NMK50_06800); carbamoyl-phosphate synthase small subunit: carA (NMK50_06785); phosphoribosylformylglycinamidine synthase subunit PurQ / glutaminase: purQ (NMK50_03440).
* L-Glutamine => Carbamoyl phosphate. 2 ATP + L-Glutamine + HCO3- + H2O <=> 2 ADP + Orthophosphate + L-Glutamate + Carbamoyl phosphate (R00575, EC 6.3.5.5). Catalysed by carbamoyl-phosphate synthase large subunit: carB; carbamoyl-phosphate synthase small subunit: carA.
* L-Glutamine => D-Glucosamine 6-phosphate. L-Glutamine + D-Fructose 6-phosphate <=> L-Glutamate + D-Glucosamine 6-phosphate (R00768, EC 2.6.1.16). Catalysed by glutamine---fructose-6-phosphate transaminase (isomerizing): glmS (NMK50_03370).
* L-Glutamine => 5-Phosphoribosylamine. 5-Phosphoribosylamine + Diphosphate + L-Glutamate <=> L-Glutamine + 5-Phospho-alpha-D-ribose 1-diphosphate + H2O (R01072, EC 2.4.2.14). Catalysed by amidophosphoribosyltransferase: purF (NMK50_02595).
* N6-(1,2-Dicarboxyethyl)-AMP => Fumarate. N6-(1,2-Dicarboxyethyl)-AMP <=> Fumarate + AMP (R01083, EC 4.3.2.2). Catalysed by adenylosuccinate lyase: purB (NMK50_03460).
* L-Aspartate => N-Carbamoyl-L-aspartate. Carbamoyl phosphate + L-Aspartate <=> Orthophosphate + N-Carbamoyl-L-aspartate (R01397, EC 2.1.3.2). Catalysed by aspartate carbamoyltransferase catalytic subunit: NMK50_04785.
* N-(L-Arginino)succinate => Fumarate. N-(L-Arginino)succinate <=> Fumarate + L-Arginine (R01086, EC 4.3.2.1). Catalysed by argininosuccinate lyase: argH (NMK50_09545).
